Clusters of the STRING functional association network
Organism: Arachis hypogaea

Mixed, incl. SNARE associated Golgi protein: A0A444WQQ3, Ahy_B01g053871, Ahy_B01g055141, Ahy_A05g022760, Ahy_A01g001423
Chloride channel, core, and Asparaginyl endopeptidase: Ahy_B10g106069, Ahy_B09g094517, Ahy_B07g088762, Ahy_B07g088974, Ahy_B05g074225, Ahy_B05g078615, Ahy_B04g069018, Ahy_B01g053856, Ahy_B01g055313, Ahy_A06g029881, Ahy_A05g021718, Ahy_A05g023816, Ahy_A05g024986, Ahy_A04g019962, Ahy_A01g002744
Chloride channel, core: Ahy_B09g094517, Ahy_B07g088974, Ahy_B05g074225, Ahy_B05g078615, Ahy_B04g069018, Ahy_B01g055313, Ahy_A05g021718, Ahy_A05g024986, Ahy_A04g019962, Ahy_A01g002744
Chloride channel, core: Ahy_B09g094517, Ahy_B07g088974, Ahy_A05g024986, Ahy_A04g019962, Ahy_A01g002744
Mixed, incl. Cellular response to carbon dioxide, and S-type anion channel: A0A444WNS0, A0A444WQN7, Ahy_B10g100637, Ahy_B05g073885, Ahy_B05g079046, Ahy_B05g079108, Ahy_B04g069872, Ahy_B01g053788, Ahy_B01g053928, Ahy_A08g037588, Ahy_A07g034585, Ahy_A07g035402, Ahy_A05g021889, Ahy_A03g010593, Ahy_A03g011148, Ahy_A01g000467
Cellular response to carbon dioxide, and S-type anion channel: A0A444WNS0, A0A444WQN7, Ahy_B05g073885, Ahy_B05g079046, Ahy_B05g079108, Ahy_B04g069872, Ahy_B01g053788, Ahy_B01g053928, Ahy_A07g035402, Ahy_A05g021889, Ahy_A03g011148
Cellular response to carbon dioxide, and S-type anion channel: A0A444WNS0, Ahy_B05g073885, Ahy_B05g079108, Ahy_B04g069872, Ahy_B01g053928, Ahy_A05g021889
POT family: Ahy_B03g061661, Ahy_B02g058155, Ahy_A10g046995, Ahy_A08g039260, Ahy_A06g027059, Ahy_A02g007116
Mixed, incl. Domain of unknown function DUF1664, and Death-like domain superfamily: Ahy_B10g100494, Ahy_B09g095700, Ahy_B09g096316, Ahy_B08g090650, Ahy_B08g093984, Ahy_B07g087344, Ahy_B03g062259, Ahy_B03g065190, Ahy_B03g067971, Ahy_B03g068455, Ahy_B03g068609, Ahy_A10g047173, Ahy_A09g041667, Ahy_A09g042237, Ahy_A09g042254, Ahy_A09g043840, Ahy_A05g025761, Ahy_A04g018691, Ahy_A03g010227, Ahy_A03g010782, Ahy_A03g016411, Ahy_A01g000454, Ahy_A01g001381, Ahy_A01g001606, Ahy_A01g004222
Mixed, incl. Death-like domain superfamily, and Mannan endo-1,4-beta-mannosidase activity: Ahy_B10g100494, Ahy_B09g095700, Ahy_B08g093984, Ahy_B07g087344, Ahy_B03g062259, Ahy_B03g065190, Ahy_B03g067971, Ahy_B03g068455, Ahy_B03g068609, Ahy_A10g047173, Ahy_A09g042254, Ahy_A09g043840, Ahy_A04g018691, Ahy_A03g016411, Ahy_A01g001381, Ahy_A01g001606, Ahy_A01g004222
Mixed, incl. Death-like domain superfamily, and Sterile alpha motif.: Ahy_B09g095700, Ahy_B08g093984, Ahy_B03g062259, Ahy_B03g067971, Ahy_B03g068609, Ahy_A09g042254, Ahy_A03g016411
Mixed, incl. Protein PHYTOCHROME KINASE SUBSTRATE, and PAC motif: Ahy_B10g100494, Ahy_B07g087344, Ahy_B03g068455, Ahy_A10g047173, Ahy_A01g004222
Mixed, incl. Domain of unknown function DUF1664, and Heat shock factor: Ahy_B09g096316, Ahy_A09g041667, Ahy_A09g042237, Ahy_A05g025761, Ahy_A03g010227, Ahy_A03g010782, Ahy_A01g000454
Wybutosine metabolic process, and tRNA (guanine(37)-N(1))-methyltransferase activity: A0A444WQB6, Ahy_B07g088693, Ahy_B07g088701, Ahy_B07g088698, Ahy_B06g080885, Ahy_B06g085617, Ahy_B06g085618, Ahy_B06g085918, Ahy_B06g085970, Ahy_B06g085972, Ahy_B06g086047, Ahy_B06g086048, Ahy_B06g086076, Ahy_B06g086075, Ahy_B06g086078, Ahy_B05g077677, Ahy_B04g072428, Ahy_B03g068354, Ahy_B03g068694, Ahy_B02g057244, Ahy_B02g059859, Ahy_B01g052486, Ahy_B01g052488, Ahy_B01g052493, Ahy_B01g054088, Ahy_A09g046536, Ahy_A08g037457, Ahy_A08g037685, Ahy_A07g031355, Ahy_A06g026524, Ahy_A06g027272, Ahy_A06g030488, Ahy_A06g030486, Ahy_A06g030894, Ahy_A06g030895, Ahy_A05g024475, Ahy_A03g010132, Ahy_A03g010122, Ahy_A03g011570, Ahy_A03g013999, Ahy_A03g016721, Ahy_A02g006604, Ahy_A02g006603, Ahy_A02g006602, Ahy_A01g000342, Ahy_A01g002555, Ahy_A01g004696, Ahy_A01g004832
Wybutosine metabolic process, and tRNA (guanine(37)-N(1))-methyltransferase activity: A0A444WQB6, Ahy_B07g088693, Ahy_B07g088701, Ahy_B07g088698, Ahy_B06g080885, Ahy_B06g085617, Ahy_B06g085618, Ahy_B06g085918, Ahy_B06g085970, Ahy_B06g085972, Ahy_B06g086048, Ahy_B06g086076, Ahy_B06g086075, Ahy_B05g077677, Ahy_B04g072428, Ahy_B03g068694, Ahy_B02g057244, Ahy_B02g059859, Ahy_B01g052486, Ahy_B01g052488, Ahy_B01g052493, Ahy_B01g054088, Ahy_A09g046536, Ahy_A08g037457, Ahy_A08g037685, Ahy_A07g031355, Ahy_A06g027272, Ahy_A06g030486, Ahy_A06g030894, Ahy_A05g024475, Ahy_A03g010122, Ahy_A03g013999, Ahy_A02g006604, Ahy_A02g006603, Ahy_A02g006602, Ahy_A01g000342, Ahy_A01g002555, Ahy_A01g004696, Ahy_A01g004832
Wybutosine metabolic process, and tRNA (guanine(37)-N(1))-methyltransferase activity: A0A444WQB6, Ahy_B07g088693, Ahy_B07g088701, Ahy_B06g080885, Ahy_B06g085617, Ahy_B06g085618, Ahy_B06g085918, Ahy_B06g085970, Ahy_B06g085972, Ahy_B06g086076, Ahy_B06g086075, Ahy_B05g077677, Ahy_B04g072428, Ahy_B03g068694, Ahy_B02g057244, Ahy_B02g059859, Ahy_B01g052488, Ahy_B01g052493, Ahy_B01g054088, Ahy_A08g037457, Ahy_A08g037685, Ahy_A07g031355, Ahy_A06g027272, Ahy_A06g030486, Ahy_A05g024475, Ahy_A03g010122, Ahy_A03g013999, Ahy_A02g006604, Ahy_A02g006603, Ahy_A02g006602, Ahy_A01g000342, Ahy_A01g002555, Ahy_A01g004696, Ahy_A01g004832
Mixed, incl. tRNA (guanine(37)-N(1))-methyltransferase activity, and RMND1/Sif2-Sif3/Mrx10, DUF155: A0A444WQB6, Ahy_B06g080885, Ahy_B06g085618, Ahy_B06g086075, Ahy_B05g077677, Ahy_B04g072428, Ahy_B02g057244, Ahy_B02g059859, Ahy_A08g037457, Ahy_A08g037685, Ahy_A06g027272, Ahy_A05g024475, Ahy_A02g006604, Ahy_A02g006603, Ahy_A02g006602, Ahy_A01g000342
tRNA (guanine(37)-N(1))-methyltransferase activity, and RMND1/Sif2-Sif3/Mrx10, DUF155: Ahy_B06g080885, Ahy_B06g085618, Ahy_B05g077677, Ahy_B02g057244, Ahy_B02g059859, Ahy_A08g037457, Ahy_A05g024475, Ahy_A02g006604, Ahy_A02g006603, Ahy_A02g006602, Ahy_A01g000342
RMND1/Sif2-Sif3/Mrx10, DUF155, and tRNA (guanine(37)-N(1))-methyltransferase activity: Ahy_B06g080885, Ahy_B05g077677, Ahy_B02g059859, Ahy_A05g024475, Ahy_A02g006603, Ahy_A01g000342
Adenosine deaminase/editase, and tRNA (guanine(37)-N(1))-methyltransferase activity: Ahy_B06g085618, Ahy_B02g057244, Ahy_A08g037457, Ahy_A02g006604, Ahy_A02g006602
tRNA pseudouridine synthase Pus10-like, and Glycine cleavage H-protein: A0A444WQB6, Ahy_B06g086075, Ahy_B04g072428, Ahy_A08g037685, Ahy_A06g027272
Wybutosine metabolic process, and Protein-L-isoaspartate(D-aspartate) O-methyltransferase: Ahy_B07g088693, Ahy_B07g088701, Ahy_B06g085970, Ahy_B06g086076, Ahy_B03g068694, Ahy_B01g052488, Ahy_B01g052493, Ahy_B01g054088, Ahy_A07g031355, Ahy_A06g030486, Ahy_A03g010122, Ahy_A03g013999, Ahy_A01g002555, Ahy_A01g004696
Protein-L-isoaspartate(D-aspartate) O-methyltransferase, and S-adenosyl-L-methionine-dependent tRNA 4-demethylwyosine synthase: Ahy_B07g088693, Ahy_B06g085970, Ahy_B03g068694, Ahy_B01g054088, Ahy_A07g031355, Ahy_A03g010122, Ahy_A03g013999, Ahy_A01g002555, Ahy_A01g004696
Wybutosine metabolic process, and PPR repeat: Ahy_B03g068354, Ahy_A06g026524, Ahy_A06g030488, Ahy_A03g011570, Ahy_A03g016721
DTW domain-containing protein DTWD2/TAPT: Ahy_B07g088657, Ahy_B06g080265, Ahy_A10g048737, Ahy_A07g031313, Ahy_A06g026782
Mixed, incl. Protein arginylation, and Protein oxidation: Ahy_B10g102695, Ahy_B10g102696, Ahy_B10g105157, Ahy_B10g105457, Ahy_B06g081234, Ahy_B05g073799, Ahy_A04g017689, Ahy_B02g060282, Ahy_A10g047707, Ahy_A10g047949, Ahy_A10g049731, Ahy_A10g049732, Ahy_A09g046765, Ahy_A07g031010, Ahy_A03g015524, Ahy_A02g007757
Mixed, incl. Protein arginylation, and N-terminal glutamine amidase: Ahy_B10g102695, Ahy_B10g102696, Ahy_B10g105457, Ahy_B06g081234, Ahy_B05g073799, Ahy_A04g017689, Ahy_B02g060282, Ahy_A10g049731, Ahy_A10g049732, Ahy_A03g015524, Ahy_A02g007757
N-terminal glutamine amidase, and N-end aminoacyl transferase, N-terminal: Ahy_B10g102695, Ahy_B05g073799, Ahy_B02g060282, Ahy_A03g015524, Ahy_A02g007757
Mixed, incl. Transport and Golgi organisation 2, and Thioredoxin-like: A0A444WNW4, A0A444WP85, A0A444WQ61, Ahy_B10g102408, Ahy_B09g099452, Ahy_B08g093690, Ahy_B06g080769, Ahy_B06g085127, Ahy_B05g078968, Ahy_B04g069972, Ahy_B04g070541, Ahy_B03g062773, Ahy_B03g062769, Ahy_B03g063099, Ahy_B03g064063, Ahy_B03g066051, Ahy_B02g060226, Ahy_B01g053069, Ahy_B01g055052, Ahy_B01g055124, Ahy_A10g049898, Ahy_A08g037453, Ahy_A08g037695, Ahy_A08g038398, Ahy_A07g033548, Ahy_A07g033713, Ahy_A07g034750, Ahy_A07g035627, Ahy_A07g036337, Ahy_A06g027179, Ahy_A06g029821, Ahy_A06g030025, Ahy_A04g020311, Ahy_A04g020442, Ahy_A03g011098, Ahy_A03g011099, Ahy_A03g011425, Ahy_A03g014145, Ahy_A03g014428, Ahy_A02g006839, Ahy_A01g001455, Ahy_A01g001545
Mixed, incl. Thioredoxin-like, and Villin headpiece: A0A444WP85, A0A444WQ61, Ahy_B10g102408, Ahy_B09g099452, Ahy_B08g093690, Ahy_B06g085127, Ahy_B04g069972, Ahy_B03g062773, Ahy_B03g062769, Ahy_B03g064063, Ahy_B03g066051, Ahy_B02g060226, Ahy_B01g055052, Ahy_B01g055124, Ahy_A10g049898, Ahy_A08g037453, Ahy_A08g037695, Ahy_A07g033713, Ahy_A07g034750, Ahy_A06g030025, Ahy_A04g020442, Ahy_A03g011099, Ahy_A03g014145, Ahy_A03g014428, Ahy_A02g006839, Ahy_A01g001455, Ahy_A01g001545
Thioredoxin-like, and Villin headpiece: Ahy_B09g099452, Ahy_B06g085127, Ahy_B03g062773, Ahy_B03g062769, Ahy_B01g055052, Ahy_A08g037695, Ahy_A07g034750, Ahy_A06g030025, Ahy_A04g020442, Ahy_A03g011099, Ahy_A03g014145, Ahy_A01g001545
Mixed, incl. Protein kinase C-like, phorbol ester/diacylglycerol-binding domain, and Glutaredoxin, eukaryotic/virial: Ahy_B09g099452, Ahy_B06g085127, Ahy_A08g037695, Ahy_A07g034750, Ahy_A06g030025, Ahy_A03g014145
Mixed, incl. YaeB-like, and Autophagy-related protein 27: A0A444WP85, A0A444WQ61, Ahy_B10g102408, Ahy_B04g069972, Ahy_B03g066051, Ahy_B02g060226, Ahy_B01g055124, Ahy_A10g049898, Ahy_A07g033713, Ahy_A03g014428, Ahy_A01g001455
YaeB-like, and Autophagy-related protein 27: A0A444WP85, Ahy_B10g102408, Ahy_B02g060226, Ahy_B01g055124, Ahy_A10g049898, Ahy_A01g001455
Transport and Golgi organisation 2, and cGMP metabolic process: A0A444WNW4, Ahy_B06g080769, Ahy_B05g078968, Ahy_B04g070541, Ahy_B03g063099, Ahy_B01g053069, Ahy_A08g038398, Ahy_A07g033548, Ahy_A07g035627, Ahy_A07g036337, Ahy_A06g027179, Ahy_A06g029821, Ahy_A04g020311, Ahy_A03g011425
Mixed, incl. Transport and Golgi organisation 2, and Tetraspani, plant: Ahy_B06g080769, Ahy_B05g078968, Ahy_B01g053069, Ahy_A06g027179, Ahy_A04g020311
Mixed, incl. Alanine dehydrogenase/PNT, C-terminal domain, and Cinnamyl alcohol dehydrogenase-like: A0A444WVZ7, Ahy_B10g106465, Ahy_B09g099967, Ahy_B04g069831, Ahy_A01g004283, Ahy_A01g004781
cGMP metabolic process, and Transport and Golgi organisation 2: A0A444WNW4, Ahy_B03g063099, Ahy_A07g033548, Ahy_A07g035627, Ahy_A03g011425
Mixed, incl. Lysosomal transport, and Acyl-coenzyme A thioesterase 13: A0A444WNL5, Ahy_B10g100490, Ahy_B10g103857, Ahy_B10g104883, Ahy_B10g105625, Ahy_B10g105992, Ahy_B09g094562, Ahy_B09g095473, Ahy_B09g095860, Ahy_B08g089094, Ahy_B08g089097, Ahy_B08g089978, Ahy_B08g092137, Ahy_B08g093764, Ahy_B07g086809, Ahy_B06g080173, Ahy_B06g081012, Ahy_B06g082604, Ahy_B06g084939, Ahy_B06g085056, Ahy_B06g085832, Ahy_B05g078677, Ahy_B05g078816, Ahy_B04g069192, Ahy_B04g071855, Ahy_B04g073565, Ahy_B03g063842, Ahy_B03g068529, Ahy_B03g068704, Ahy_B02g058044, Ahy_A10g046982, Ahy_A10g047242, Ahy_A10g048963, Ahy_A09g045472, Ahy_A08g039620, Ahy_A08g040565, Ahy_A08g041046, Ahy_A08g041049, Ahy_A07g037073, Ahy_A06g026684, Ahy_A06g027010, Ahy_A06g027373, Ahy_A06g028455, Ahy_A06g029884, Ahy_A06g030708, Ahy_A05g023241, Ahy_A05g024565, Ahy_A05g024912, Ahy_A04g017083, Ahy_A04g017594, Ahy_A04g018451, Ahy_A04g021449, Ahy_A03g014024, Ahy_A03g013985, Ahy_A02g005514, Ahy_A02g005524, Ahy_A01g001685
Mixed, incl. Acyl-coenzyme A thioesterase 13, and Macromolecule depalmitoylation: A0A444WNL5, Ahy_B10g100490, Ahy_B10g103857, Ahy_B10g105625, Ahy_B10g105992, Ahy_B09g094562, Ahy_B09g095473, Ahy_B08g089094, Ahy_B08g089097, Ahy_B08g093764, Ahy_B07g086809, Ahy_B06g080173, Ahy_B06g084939, Ahy_B06g085056, Ahy_B06g085832, Ahy_B05g078677, Ahy_B05g078816, Ahy_B04g071855, Ahy_B04g073565, Ahy_B03g063842, Ahy_B03g068529, Ahy_B02g058044, Ahy_A10g046982, Ahy_A10g047242, Ahy_A10g048963, Ahy_A08g039620, Ahy_A08g041046, Ahy_A08g041049, Ahy_A06g026684, Ahy_A06g027010, Ahy_A06g029884, Ahy_A06g030708, Ahy_A05g023241, Ahy_A05g024565, Ahy_A05g024912, Ahy_A04g017594, Ahy_A04g018451, Ahy_A02g005514, Ahy_A01g001685
